Organism: Puniceibacterium sediminis. Proteins placed by automatic annotation (unreviewed entries).

Other members. Genes: efp (SAMN06265370_101130, A0A238UTW5)

Pathway: polypeptide chain elongation (protein biosynthesis) in Puniceibacterium sediminis.
